Hydrogen sulfide biosynthesis in Adhaeribacter swui

Class: Sulfur metabolism. Proteins placed by automatic annotation (unreviewed entries).

Sub-pathway: sulfite from sulfate
Step 2 of 3: adenylyl-sulfate kinase (EC 2.7.1.25). Genes: cysC (HUW51_14370, A0A7G7G9L3)
  adenosine 5'-phosphosulfate + ATP = 3'-phosphoadenylyl sulfate + ADP + H(+) [RHEA:24152]
